AGORA2 Lachnospiraceae nov ERR1022308: Transport, extracellular (part 1 of 2)
Organism: Lachnospiraceae nov ERR1022308
138 reactions and 276 genes.
Reactions are grouped by the subsystem they have in other AGORA2 strains.

reaction | equation | compartment | EC | gene rule | PMID
26DAPt2r: meso-2,6-Diaminoheptanedioate transport via proton symport, reversible | meso-2,6-Diaminoheptanedioate [extracellular] + H+ [extracellular] <=> meso-2,6-Diaminoheptanedioate [cytoplasm] + H+ [cytoplasm] | several | - | - | -
ACALDt: Acetaldehyde Reversible Transport | Acetaldehyde [extracellular] <=> Acetaldehyde [cytoplasm] | several | - | - | -
ACGApts: N-Acetyl-D-glucosamine transport via PEP:Pyr PTS | N-acetyl-D-glucosamine [extracellular] + Phosphoenolpyruvate [cytoplasm] => N-acetyl-D-glucosamine 6-phosphate(2-) [cytoplasm] + Pyruvate [cytoplasm] | several | 2.7.1.69 | ERR1022308.contigs.RAST.CDS.1536 and ERR1022308.contigs.RAST.CDS.6177 and unknown gene and ERR1022308.contigs.RAST.CDS.6177 | -
ACtr: acetate transporter | Acetate [extracellular] <=> Acetate [cytoplasm] | several | - | - | -
ADOCBLabc: Adenosylcobalamin transport via ABC system | Adenosylcobalamin [extracellular] + ATP [cytoplasm] + H2O [cytoplasm] => Adenosylcobalamin [cytoplasm] + ADP [cytoplasm] + H+ [cytoplasm] + phosphate [cytoplasm] | several | - | ERR1022308.contigs.RAST.CDS.724 and unknown genes | -
ALAASPabc: L-alanyl-L-aspartate transport via ABC system | L-alanyl-L-aspartate [extracellular] + ATP [cytoplasm] + H2O [cytoplasm] => ADP [cytoplasm] + L-alanyl-L-aspartate [cytoplasm] + H+ [cytoplasm] + phosphate [cytoplasm] | several | - | ERR1022308.contigs.RAST.CDS.2935 or ERR1022308.contigs.RAST.CDS.5756 or ERR1022308.contigs.RAST.CDS.1677 or ERR1022308.contigs.RAST.CDS.637 or ERR1022308.contigs.RAST.CDS.2643 or ERR1022308.contigs.RAST.CDS.2487 or ERR1022308.contigs.RAST.CDS.5388 or ERR1022308.contigs.RAST.CDS.4570 or ERR1022308.contigs.RAST.CDS.1377 or ERR1022308.contigs.RAST.CDS.6322 or ERR1022308.contigs.RAST.CDS.5386 or ERR1022308.contigs.RAST.CDS.1375 or ERR1022308.contigs.RAST.CDS.2937 or ERR1022308.contigs.RAST.CDS.639 or ERR1022308.contigs.RAST.CDS.5754 or ERR1022308.contigs.RAST.CDS.2488 or ERR1022308.contigs.RAST.CDS.4571 or ERR1022308.contigs.RAST.CDS.2644 or ERR1022308.contigs.RAST.CDS.2936 or ERR1022308.contigs.RAST.CDS.5755 or ERR1022308.contigs.RAST.CDS.638 or ERR1022308.contigs.RAST.CDS.5387 or ERR1022308.contigs.RAST.CDS.6323 or ERR1022308.contigs.RAST.CDS.1678 or ERR1022308.contigs.RAST.CDS.2491 or ERR1022308.contigs.RAST.CDS.1373 or ERR1022308.contigs.RAST.CDS.4960 or ERR1022308.contigs.RAST.CDS.5757 or ERR1022308.contigs.RAST.CDS.2939 or ERR1022308.contigs.RAST.CDS.3276 or ERR1022308.contigs.RAST.CDS.641 or ERR1022308.contigs.RAST.CDS.4572 or ERR1022308.contigs.RAST.CDS.1686 or ERR1022308.contigs.RAST.CDS.5384 or ERR1022308.contigs.RAST.CDS.598 or ERR1022308.contigs.RAST.CDS.2787 or ERR1022308.contigs.RAST.CDS.6364 or ERR1022308.contigs.RAST.CDS.458 | -
ALAGLNabc: L-alanyl-L-glutamine transport via ABC system | L-alanyl-L-glutamine [extracellular] + ATP [cytoplasm] + H2O [cytoplasm] => ADP [cytoplasm] + L-alanyl-L-glutamine [cytoplasm] + H+ [cytoplasm] + phosphate [cytoplasm] | several | - | ERR1022308.contigs.RAST.CDS.637 or ERR1022308.contigs.RAST.CDS.6322 or ERR1022308.contigs.RAST.CDS.1377 or ERR1022308.contigs.RAST.CDS.2487 or ERR1022308.contigs.RAST.CDS.2643 or ERR1022308.contigs.RAST.CDS.5388 or ERR1022308.contigs.RAST.CDS.4570 or ERR1022308.contigs.RAST.CDS.2935 or ERR1022308.contigs.RAST.CDS.1677 or ERR1022308.contigs.RAST.CDS.5756 or ERR1022308.contigs.RAST.CDS.2937 or ERR1022308.contigs.RAST.CDS.639 or ERR1022308.contigs.RAST.CDS.5386 or ERR1022308.contigs.RAST.CDS.1375 or ERR1022308.contigs.RAST.CDS.5754 or ERR1022308.contigs.RAST.CDS.6323 or ERR1022308.contigs.RAST.CDS.1678 or ERR1022308.contigs.RAST.CDS.5387 or ERR1022308.contigs.RAST.CDS.638 or ERR1022308.contigs.RAST.CDS.2644 or ERR1022308.contigs.RAST.CDS.5755 or ERR1022308.contigs.RAST.CDS.2936 or ERR1022308.contigs.RAST.CDS.2488 or ERR1022308.contigs.RAST.CDS.4571 or ERR1022308.contigs.RAST.CDS.2491 or ERR1022308.contigs.RAST.CDS.4960 or ERR1022308.contigs.RAST.CDS.1373 or ERR1022308.contigs.RAST.CDS.3276 or ERR1022308.contigs.RAST.CDS.2939 or ERR1022308.contigs.RAST.CDS.5757 or ERR1022308.contigs.RAST.CDS.458 or ERR1022308.contigs.RAST.CDS.6364 or ERR1022308.contigs.RAST.CDS.598 or ERR1022308.contigs.RAST.CDS.2787 or ERR1022308.contigs.RAST.CDS.5384 or ERR1022308.contigs.RAST.CDS.1686 or ERR1022308.contigs.RAST.CDS.4572 or ERR1022308.contigs.RAST.CDS.641 | -
ALAGLUabc: L-alanyl-L-glutamate transport via ABC system | L-alanyl-L-glutamate [extracellular] + ATP [cytoplasm] + H2O [cytoplasm] => ADP [cytoplasm] + L-alanyl-L-glutamate [cytoplasm] + H+ [cytoplasm] + phosphate [cytoplasm] | several | - | ERR1022308.contigs.RAST.CDS.5756 or ERR1022308.contigs.RAST.CDS.1677 or ERR1022308.contigs.RAST.CDS.2935 or ERR1022308.contigs.RAST.CDS.4570 or ERR1022308.contigs.RAST.CDS.5388 or ERR1022308.contigs.RAST.CDS.2643 or ERR1022308.contigs.RAST.CDS.2487 or ERR1022308.contigs.RAST.CDS.6322 or ERR1022308.contigs.RAST.CDS.1377 or ERR1022308.contigs.RAST.CDS.637 or ERR1022308.contigs.RAST.CDS.5754 or ERR1022308.contigs.RAST.CDS.2937 or ERR1022308.contigs.RAST.CDS.639 or ERR1022308.contigs.RAST.CDS.5386 or ERR1022308.contigs.RAST.CDS.1375 or ERR1022308.contigs.RAST.CDS.5387 or ERR1022308.contigs.RAST.CDS.638 or ERR1022308.contigs.RAST.CDS.1678 or ERR1022308.contigs.RAST.CDS.6323 or ERR1022308.contigs.RAST.CDS.4571 or ERR1022308.contigs.RAST.CDS.2488 or ERR1022308.contigs.RAST.CDS.5755 or ERR1022308.contigs.RAST.CDS.2936 or ERR1022308.contigs.RAST.CDS.2644 or ERR1022308.contigs.RAST.CDS.4960 or ERR1022308.contigs.RAST.CDS.1373 or ERR1022308.contigs.RAST.CDS.2491 or ERR1022308.contigs.RAST.CDS.458 or ERR1022308.contigs.RAST.CDS.6364 or ERR1022308.contigs.RAST.CDS.598 or ERR1022308.contigs.RAST.CDS.2787 or ERR1022308.contigs.RAST.CDS.1686 or ERR1022308.contigs.RAST.CDS.5384 or ERR1022308.contigs.RAST.CDS.4572 or ERR1022308.contigs.RAST.CDS.641 or ERR1022308.contigs.RAST.CDS.3276 or ERR1022308.contigs.RAST.CDS.2939 or ERR1022308.contigs.RAST.CDS.5757 | -
ALAGLYabc: L-alanylglycine transport via ABC system | L-alanylglycine [extracellular] + ATP [cytoplasm] + H2O [cytoplasm] => ADP [cytoplasm] + L-alanylglycine [cytoplasm] + H+ [cytoplasm] + phosphate [cytoplasm] | several | - | ERR1022308.contigs.RAST.CDS.5756 or ERR1022308.contigs.RAST.CDS.1677 or ERR1022308.contigs.RAST.CDS.2935 or ERR1022308.contigs.RAST.CDS.5388 or ERR1022308.contigs.RAST.CDS.4570 or ERR1022308.contigs.RAST.CDS.2643 or ERR1022308.contigs.RAST.CDS.2487 or ERR1022308.contigs.RAST.CDS.6322 or ERR1022308.contigs.RAST.CDS.1377 or ERR1022308.contigs.RAST.CDS.637 or ERR1022308.contigs.RAST.CDS.639 or ERR1022308.contigs.RAST.CDS.2937 or ERR1022308.contigs.RAST.CDS.1375 or ERR1022308.contigs.RAST.CDS.5386 or ERR1022308.contigs.RAST.CDS.5754 or ERR1022308.contigs.RAST.CDS.638 or ERR1022308.contigs.RAST.CDS.5387 or ERR1022308.contigs.RAST.CDS.1678 or ERR1022308.contigs.RAST.CDS.6323 or ERR1022308.contigs.RAST.CDS.2488 or ERR1022308.contigs.RAST.CDS.4571 or ERR1022308.contigs.RAST.CDS.2644 or ERR1022308.contigs.RAST.CDS.2936 or ERR1022308.contigs.RAST.CDS.5755 or ERR1022308.contigs.RAST.CDS.2491 or ERR1022308.contigs.RAST.CDS.4960 or ERR1022308.contigs.RAST.CDS.1373 or ERR1022308.contigs.RAST.CDS.5757 or ERR1022308.contigs.RAST.CDS.2939 or ERR1022308.contigs.RAST.CDS.3276 or ERR1022308.contigs.RAST.CDS.641 or ERR1022308.contigs.RAST.CDS.4572 or ERR1022308.contigs.RAST.CDS.1686 or ERR1022308.contigs.RAST.CDS.5384 or ERR1022308.contigs.RAST.CDS.2787 or ERR1022308.contigs.RAST.CDS.598 or ERR1022308.contigs.RAST.CDS.6364 or ERR1022308.contigs.RAST.CDS.458 | -
ALAHISabc: L-alanyl-L-histidine transport via ABC system | L-alanyl-L-histidine [extracellular] + ATP [cytoplasm] + H2O [cytoplasm] => ADP [cytoplasm] + L-alanyl-L-histidine [cytoplasm] + H+ [cytoplasm] + phosphate [cytoplasm] | several | - | ERR1022308.contigs.RAST.CDS.2935 or ERR1022308.contigs.RAST.CDS.1677 or ERR1022308.contigs.RAST.CDS.5756 or ERR1022308.contigs.RAST.CDS.637 or ERR1022308.contigs.RAST.CDS.1377 or ERR1022308.contigs.RAST.CDS.6322 or ERR1022308.contigs.RAST.CDS.2643 or ERR1022308.contigs.RAST.CDS.2487 or ERR1022308.contigs.RAST.CDS.5388 or ERR1022308.contigs.RAST.CDS.4570 or ERR1022308.contigs.RAST.CDS.5754 or ERR1022308.contigs.RAST.CDS.2937 or ERR1022308.contigs.RAST.CDS.639 or ERR1022308.contigs.RAST.CDS.5386 or ERR1022308.contigs.RAST.CDS.1375 or ERR1022308.contigs.RAST.CDS.1678 or ERR1022308.contigs.RAST.CDS.6323 or ERR1022308.contigs.RAST.CDS.638 or ERR1022308.contigs.RAST.CDS.5387 or ERR1022308.contigs.RAST.CDS.2644 or ERR1022308.contigs.RAST.CDS.2936 or ERR1022308.contigs.RAST.CDS.5755 or ERR1022308.contigs.RAST.CDS.2488 or ERR1022308.contigs.RAST.CDS.4571 or ERR1022308.contigs.RAST.CDS.2491 or ERR1022308.contigs.RAST.CDS.4960 or ERR1022308.contigs.RAST.CDS.1373 or ERR1022308.contigs.RAST.CDS.2787 or ERR1022308.contigs.RAST.CDS.598 or ERR1022308.contigs.RAST.CDS.1686 or ERR1022308.contigs.RAST.CDS.5384 or ERR1022308.contigs.RAST.CDS.458 or ERR1022308.contigs.RAST.CDS.6364 or ERR1022308.contigs.RAST.CDS.641 or ERR1022308.contigs.RAST.CDS.4572 or ERR1022308.contigs.RAST.CDS.5757 or ERR1022308.contigs.RAST.CDS.3276 or ERR1022308.contigs.RAST.CDS.2939 | -
ALALEUabc: L-alanyl-L-leucine transport via ABC system | L-alanyl-L-leucine [extracellular] + ATP [cytoplasm] + H2O [cytoplasm] => ADP [cytoplasm] + L-alanyl-L-leucine [cytoplasm] + H+ [cytoplasm] + phosphate [cytoplasm] | several | - | ERR1022308.contigs.RAST.CDS.4570 or ERR1022308.contigs.RAST.CDS.5388 or ERR1022308.contigs.RAST.CDS.2643 or ERR1022308.contigs.RAST.CDS.2487 or ERR1022308.contigs.RAST.CDS.6322 or ERR1022308.contigs.RAST.CDS.1377 or ERR1022308.contigs.RAST.CDS.637 or ERR1022308.contigs.RAST.CDS.5756 or ERR1022308.contigs.RAST.CDS.1677 or ERR1022308.contigs.RAST.CDS.2935 or ERR1022308.contigs.RAST.CDS.1375 or ERR1022308.contigs.RAST.CDS.5386 or ERR1022308.contigs.RAST.CDS.639 or ERR1022308.contigs.RAST.CDS.2937 or ERR1022308.contigs.RAST.CDS.5754 or ERR1022308.contigs.RAST.CDS.638 or ERR1022308.contigs.RAST.CDS.5387 or ERR1022308.contigs.RAST.CDS.6323 or ERR1022308.contigs.RAST.CDS.1678 or ERR1022308.contigs.RAST.CDS.2488 or ERR1022308.contigs.RAST.CDS.4571 or ERR1022308.contigs.RAST.CDS.2644 or ERR1022308.contigs.RAST.CDS.2936 or ERR1022308.contigs.RAST.CDS.5755 or ERR1022308.contigs.RAST.CDS.4960 or ERR1022308.contigs.RAST.CDS.1373 or ERR1022308.contigs.RAST.CDS.2491 or ERR1022308.contigs.RAST.CDS.6364 or ERR1022308.contigs.RAST.CDS.458 or ERR1022308.contigs.RAST.CDS.1686 or ERR1022308.contigs.RAST.CDS.5384 or ERR1022308.contigs.RAST.CDS.2787 or ERR1022308.contigs.RAST.CDS.598 or ERR1022308.contigs.RAST.CDS.4572 or ERR1022308.contigs.RAST.CDS.641 or ERR1022308.contigs.RAST.CDS.2939 or ERR1022308.contigs.RAST.CDS.3276 or ERR1022308.contigs.RAST.CDS.5757 | -
ALATHRabc: L-alanyl-L-threonine transport via ABC system | L-alanyl-L-threonine [extracellular] + ATP [cytoplasm] + H2O [cytoplasm] => ADP [cytoplasm] + L-alanyl-L-threonine [cytoplasm] + H+ [cytoplasm] + phosphate [cytoplasm] | several | - | ERR1022308.contigs.RAST.CDS.1677 or ERR1022308.contigs.RAST.CDS.5756 or ERR1022308.contigs.RAST.CDS.2935 or ERR1022308.contigs.RAST.CDS.6322 or ERR1022308.contigs.RAST.CDS.1377 or ERR1022308.contigs.RAST.CDS.2643 or ERR1022308.contigs.RAST.CDS.2487 or ERR1022308.contigs.RAST.CDS.4570 or ERR1022308.contigs.RAST.CDS.5388 or ERR1022308.contigs.RAST.CDS.637 or ERR1022308.contigs.RAST.CDS.5386 or ERR1022308.contigs.RAST.CDS.1375 or ERR1022308.contigs.RAST.CDS.639 or ERR1022308.contigs.RAST.CDS.2937 or ERR1022308.contigs.RAST.CDS.5754 or ERR1022308.contigs.RAST.CDS.2644 or ERR1022308.contigs.RAST.CDS.2936 or ERR1022308.contigs.RAST.CDS.5755 or ERR1022308.contigs.RAST.CDS.2488 or ERR1022308.contigs.RAST.CDS.4571 or ERR1022308.contigs.RAST.CDS.1678 or ERR1022308.contigs.RAST.CDS.6323 or ERR1022308.contigs.RAST.CDS.638 or ERR1022308.contigs.RAST.CDS.5387 or ERR1022308.contigs.RAST.CDS.1373 or ERR1022308.contigs.RAST.CDS.4960 or ERR1022308.contigs.RAST.CDS.2491 or ERR1022308.contigs.RAST.CDS.5384 or ERR1022308.contigs.RAST.CDS.1686 or ERR1022308.contigs.RAST.CDS.598 or ERR1022308.contigs.RAST.CDS.2787 or ERR1022308.contigs.RAST.CDS.6364 or ERR1022308.contigs.RAST.CDS.458 or ERR1022308.contigs.RAST.CDS.641 or ERR1022308.contigs.RAST.CDS.4572 or ERR1022308.contigs.RAST.CDS.5757 or ERR1022308.contigs.RAST.CDS.3276 or ERR1022308.contigs.RAST.CDS.2939 | -
ALAt2r: L-Alanine Reversible Transport via Proton Symport | L-alanine [extracellular] + H+ [extracellular] <=> L-alanine [cytoplasm] + H+ [cytoplasm] | several | - | - | -
ALLTNt2r: Allatoin transport in via proton symport | Allantoin [extracellular] + H+ [extracellular] <=> Allantoin [cytoplasm] + H+ [cytoplasm] | several | - | ERR1022308.contigs.RAST.CDS.3244 | -
ARBTpts: arbutin transport via PEP:Pyr PTS | Arbutin [extracellular] + Phosphoenolpyruvate [cytoplasm] => Arbutin 6-phosphate [cytoplasm] + Pyruvate [cytoplasm] | several | - | unknown gene and (ERR1022308.contigs.RAST.CDS.1130 or ERR1022308.contigs.RAST.CDS.2274 or ERR1022308.contigs.RAST.CDS.592 or ERR1022308.contigs.RAST.CDS.6179 or ERR1022308.contigs.RAST.CDS.318 or ERR1022308.contigs.RAST.CDS.3101 or ERR1022308.contigs.RAST.CDS.4819) and (ERR1022308.contigs.RAST.CDS.6179 or ERR1022308.contigs.RAST.CDS.318 or ERR1022308.contigs.RAST.CDS.3101 or ERR1022308.contigs.RAST.CDS.4819 or ERR1022308.contigs.RAST.CDS.592 or ERR1022308.contigs.RAST.CDS.1130 or ERR1022308.contigs.RAST.CDS.2274) and (ERR1022308.contigs.RAST.CDS.318 or ERR1022308.contigs.RAST.CDS.6179 or ERR1022308.contigs.RAST.CDS.4819 or ERR1022308.contigs.RAST.CDS.3101 or ERR1022308.contigs.RAST.CDS.592 or ERR1022308.contigs.RAST.CDS.2274 or ERR1022308.contigs.RAST.CDS.1130) and ERR1022308.contigs.RAST.CDS.1536 | -
ARBabc: L-arabinose transport via ABC system | L-arabinose [extracellular] + ATP [cytoplasm] + H2O [cytoplasm] => ADP [cytoplasm] + L-arabinose [cytoplasm] + H+ [cytoplasm] + phosphate [cytoplasm] | several | 3.6.3.17 | ((ERR1022308.contigs.RAST.CDS.5233 or ERR1022308.contigs.RAST.CDS.5629 or ERR1022308.contigs.RAST.CDS.3186 or ERR1022308.contigs.RAST.CDS.370 or ERR1022308.contigs.RAST.CDS.1969 or ERR1022308.contigs.RAST.CDS.1962 or ERR1022308.contigs.RAST.CDS.1616 or ERR1022308.contigs.RAST.CDS.16 or ERR1022308.contigs.RAST.CDS.2156 or ERR1022308.contigs.RAST.CDS.926) and (ERR1022308.contigs.RAST.CDS.921 or ERR1022308.contigs.RAST.CDS.523 or ERR1022308.contigs.RAST.CDS.18 or ERR1022308.contigs.RAST.CDS.5617) and (ERR1022308.contigs.RAST.CDS.5463 or ERR1022308.contigs.RAST.CDS.17 or ERR1022308.contigs.RAST.CDS.4013 or ERR1022308.contigs.RAST.CDS.1970 or ERR1022308.contigs.RAST.CDS.1181 or ERR1022308.contigs.RAST.CDS.5628 or ERR1022308.contigs.RAST.CDS.5618 or ERR1022308.contigs.RAST.CDS.5232 or ERR1022308.contigs.RAST.CDS.927 or ERR1022308.contigs.RAST.CDS.920)) or ERR1022308.contigs.RAST.CDS.982 or ERR1022308.contigs.RAST.CDS.6022 or ERR1022308.contigs.RAST.CDS.4054 or (unknown gene and ERR1022308.contigs.RAST.CDS.3724 and unknown gene) | -
ARSENBt2: arsenobetaine transport in via proton symport | Arsenobetaine [extracellular] + H+ [extracellular] <=> Arsenobetaine [cytoplasm] + H+ [cytoplasm] | several | - | ERR1022308.contigs.RAST.CDS.5336 | -
BTNabc: Biotin transport via ABC system | ATP [cytoplasm] + Biotin [extracellular] + H2O [cytoplasm] => ADP [cytoplasm] + Biotin [cytoplasm] + H+ [cytoplasm] + phosphate [cytoplasm] | several | - | ERR1022308.contigs.RAST.CDS.3192 or ERR1022308.contigs.RAST.CDS.5830 or ERR1022308.contigs.RAST.CDS.5938 | -
BUTSO3abc: butanesulfonate transport via ABC system | ATP [cytoplasm] + butanesulfonate [extracellular] + H2O [cytoplasm] => ADP [cytoplasm] + butanesulfonate [cytoplasm] + H+ [cytoplasm] + phosphate [cytoplasm] | several | - | ERR1022308.contigs.RAST.CDS.4831 and ERR1022308.contigs.RAST.CDS.4829 and (ERR1022308.contigs.RAST.CDS.849 or ERR1022308.contigs.RAST.CDS.3747 or ERR1022308.contigs.RAST.CDS.882 or ERR1022308.contigs.RAST.CDS.883 or ERR1022308.contigs.RAST.CDS.6100 or ERR1022308.contigs.RAST.CDS.3746) | -
CAt4i: Calcium transport via proton antiport, irreversible | calcium(2+) [extracellular] + H+ [cytoplasm] => calcium(2+) [cytoplasm] + H+ [extracellular] | several | - | - | -
CBL1abc: Cob(1)alamin transport via ABC system | ATP [cytoplasm] + Cob(I)alamin [extracellular] + H2O [cytoplasm] => ADP [cytoplasm] + Cob(I)alamin [cytoplasm] + H+ [cytoplasm] + phosphate [cytoplasm] | several | 3.6.3.33 | unknown genes and ERR1022308.contigs.RAST.CDS.724 | -
CBL2abc: Cob(II)alamin transport via ABC system | ATP [cytoplasm] + Cob(II)alamin [extracellular] + H2O [cytoplasm] => ADP [cytoplasm] + Cob(II)alamin [cytoplasm] + H+ [cytoplasm] + phosphate [cytoplasm] | several | - | ERR1022308.contigs.RAST.CDS.724 and unknown genes | -
CD2abc1: cadmium transport out via ABC system | ATP [cytoplasm] + Cadmium [cytoplasm] + H2O [cytoplasm] => ADP [cytoplasm] + Cadmium [extracellular] + H+ [cytoplasm] + phosphate [cytoplasm] | several | 3.6.3.3, 3.6.3.46 | ERR1022308.contigs.RAST.CDS.320 or ERR1022308.contigs.RAST.CDS.5768 or ERR1022308.contigs.RAST.CDS.5650 or ERR1022308.contigs.RAST.CDS.1508 | -
CELBpts: cellobiose transport via PEPPyr PTS | cellobiose [extracellular] + Phosphoenolpyruvate [cytoplasm] => 6-Phospho-beta-D-glucosyl-(1,4)-D-glucose [cytoplasm] + Pyruvate [cytoplasm] | several | - | ((ERR1022308.contigs.RAST.CDS.4811 or ERR1022308.contigs.RAST.CDS.2516) and unknown gene) or ERR1022308.contigs.RAST.CDS.4814 | -
CGLYabc: L-cysteinylglycine transport via ABC system | ATP [cytoplasm] + L-cysteinylglycine [extracellular] + H2O [cytoplasm] => ADP [cytoplasm] + L-cysteinylglycine [cytoplasm] + H+ [cytoplasm] + phosphate [cytoplasm] | several | - | ERR1022308.contigs.RAST.CDS.637 or ERR1022308.contigs.RAST.CDS.2643 or ERR1022308.contigs.RAST.CDS.2487 or ERR1022308.contigs.RAST.CDS.5388 or ERR1022308.contigs.RAST.CDS.4570 or ERR1022308.contigs.RAST.CDS.6322 or ERR1022308.contigs.RAST.CDS.1377 or ERR1022308.contigs.RAST.CDS.2935 or ERR1022308.contigs.RAST.CDS.5756 or ERR1022308.contigs.RAST.CDS.1677 or ERR1022308.contigs.RAST.CDS.5754 or ERR1022308.contigs.RAST.CDS.1375 or ERR1022308.contigs.RAST.CDS.5386 or ERR1022308.contigs.RAST.CDS.639 or ERR1022308.contigs.RAST.CDS.2937 or ERR1022308.contigs.RAST.CDS.638 or ERR1022308.contigs.RAST.CDS.5387 or ERR1022308.contigs.RAST.CDS.6323 or ERR1022308.contigs.RAST.CDS.1678 or ERR1022308.contigs.RAST.CDS.2488 or ERR1022308.contigs.RAST.CDS.4571 or ERR1022308.contigs.RAST.CDS.2644 or ERR1022308.contigs.RAST.CDS.2936 or ERR1022308.contigs.RAST.CDS.5755 or ERR1022308.contigs.RAST.CDS.2491 or ERR1022308.contigs.RAST.CDS.4960 or ERR1022308.contigs.RAST.CDS.1373 or ERR1022308.contigs.RAST.CDS.2787 or ERR1022308.contigs.RAST.CDS.598 or ERR1022308.contigs.RAST.CDS.5384 or ERR1022308.contigs.RAST.CDS.1686 or ERR1022308.contigs.RAST.CDS.458 or ERR1022308.contigs.RAST.CDS.6364 or ERR1022308.contigs.RAST.CDS.641 or ERR1022308.contigs.RAST.CDS.4572 or ERR1022308.contigs.RAST.CDS.5757 or ERR1022308.contigs.RAST.CDS.2939 or ERR1022308.contigs.RAST.CDS.3276 | -
CO2t: CO2 Transporter via Diffusion | CO2 [extracellular] <=> CO2 [cytoplasm] | several | - | - | -
COBALTt5: cobalt transport in/out via permease (no H+) | Co2+ [cytoplasm] <=> Co2+ [extracellular] | several | - | ERR1022308.contigs.RAST.CDS.2882 or ERR1022308.contigs.RAST.CDS.5204 or ERR1022308.contigs.RAST.CDS.1480 | -
CRO4t3: chromate transport out via proton antiport | chromate [cytoplasm] + H+ [extracellular] <=> chromate [extracellular] + H+ [cytoplasm] | several | - | ERR1022308.contigs.RAST.CDS.5229 or ERR1022308.contigs.RAST.CDS.5228 | -
CSNt2: cytosine transport in via proton symport | cytosine [extracellular] + H+ [extracellular] => cytosine [cytoplasm] + H+ [cytoplasm] | several | - | ERR1022308.contigs.RAST.CDS.3244 | -
DEXTRINabc: Dextrin uptake via ABC transporter | ATP [cytoplasm] + Dextrin [extracellular] + H2O [cytoplasm] => ADP [cytoplasm] + Dextrin [cytoplasm] + H+ [cytoplasm] + phosphate [cytoplasm] | several | - | - | -
DRIBabc: Deoxyribose transport via ABC system | ATP [cytoplasm] + 2-deoxy-D-ribose [extracellular] + H2O [cytoplasm] => ADP [cytoplasm] + 2-deoxy-D-ribose [cytoplasm] + H+ [cytoplasm] + phosphate [cytoplasm] | several | - | unknown gene and ERR1022308.contigs.RAST.CDS.3336 and (ERR1022308.contigs.RAST.CDS.4912 or ERR1022308.contigs.RAST.CDS.2175 or ERR1022308.contigs.RAST.CDS.708 or ERR1022308.contigs.RAST.CDS.1396 or ERR1022308.contigs.RAST.CDS.3425) and unknown gene | -
ETHAt2: Ethanolamine transport in via proton symport | Ethanolamine [extracellular] + H+ [extracellular] => Ethanolamine [cytoplasm] + H+ [cytoplasm] | several | - | ERR1022308.contigs.RAST.CDS.2170 or ERR1022308.contigs.RAST.CDS.1445 | -
ETHSO3abc: ethanesulfonate transport via ABC system | ATP [cytoplasm] + ethanesulfonate [extracellular] + H2O [cytoplasm] => ADP [cytoplasm] + ethanesulfonate [cytoplasm] + H+ [cytoplasm] + phosphate [cytoplasm] | several | - | ERR1022308.contigs.RAST.CDS.4829 and ERR1022308.contigs.RAST.CDS.4831 and (ERR1022308.contigs.RAST.CDS.849 or ERR1022308.contigs.RAST.CDS.3747 or ERR1022308.contigs.RAST.CDS.882 or ERR1022308.contigs.RAST.CDS.3746 or ERR1022308.contigs.RAST.CDS.6100 or ERR1022308.contigs.RAST.CDS.883) | -
ETOHt2r: ethanol reversible transport via proton symport | Ethanol [extracellular] + H+ [extracellular] <=> Ethanol [cytoplasm] + H+ [cytoplasm] | several | - | - | -
FE2abc: iron (II) transport via ABC system | ATP [cytoplasm] + Fe2+ [extracellular] + H2O [cytoplasm] => ADP [cytoplasm] + Fe2+ [cytoplasm] + H+ [cytoplasm] + phosphate [cytoplasm] | several | - | ERR1022308.contigs.RAST.CDS.4297 or ERR1022308.contigs.RAST.CDS.498 or ERR1022308.contigs.RAST.CDS.1738 or ERR1022308.contigs.RAST.CDS.471 | -
FE3abc: iron (III) transport via ABC system | ATP [cytoplasm] + Fe3+ [extracellular] + H2O [cytoplasm] => ADP [cytoplasm] + Fe3+ [cytoplasm] + H+ [cytoplasm] + phosphate [cytoplasm] | several | 3.6.3.30 | - | -
FECRMabc: Ferrichrome transport via ABC module | ATP [cytoplasm] + Ferrichrome [extracellular] + H2O [cytoplasm] => ADP [cytoplasm] + Ferrichrome [cytoplasm] + H+ [cytoplasm] + phosphate [cytoplasm] | several | - | ERR1022308.contigs.RAST.CDS.2436 and unknown gene and ERR1022308.contigs.RAST.CDS.2434 | -
FOLt: Folate Transport via Proton Symport | Folate [extracellular] + H+ [extracellular] <=> Folate [cytoplasm] + H+ [cytoplasm] | several | - | - | -
FORt: formate transport via diffusion | Formate [extracellular] <=> Formate [cytoplasm] | several | - | - | -
FRUpts: D-fructose transport via PEP:Pyr PTS | D-Fructose [extracellular] + Phosphoenolpyruvate [cytoplasm] => D-Fructose 1-phosphate [cytoplasm] + Pyruvate [cytoplasm] | several | - | ERR1022308.contigs.RAST.CDS.1536 and (ERR1022308.contigs.RAST.CDS.2854 or ERR1022308.contigs.RAST.CDS.5580 or ERR1022308.contigs.RAST.CDS.1760) and (ERR1022308.contigs.RAST.CDS.2854 or ERR1022308.contigs.RAST.CDS.1760) and unknown gene and (ERR1022308.contigs.RAST.CDS.2854 or ERR1022308.contigs.RAST.CDS.5580 or ERR1022308.contigs.RAST.CDS.1760) | -
FUMt2r: fumarate reversible transport via symport | Fumarate [extracellular] + H+ [extracellular] <=> Fumarate [cytoplasm] + H+ [cytoplasm] | several | - | ERR1022308.contigs.RAST.CDS.5079 or ERR1022308.contigs.RAST.CDS.6361 or ERR1022308.contigs.RAST.CDS.2204 or ERR1022308.contigs.RAST.CDS.2083 or ERR1022308.contigs.RAST.CDS.5075 | -
GALTpts: Galactitol transport via PEP:Pyr PTS | galactitol [extracellular] + Phosphoenolpyruvate [cytoplasm] => Galactitol 1-phosphate [cytoplasm] + Pyruvate [cytoplasm] | several | - | unknown genes and ERR1022308.contigs.RAST.CDS.1536 and unknown genes | -
GALabc: D-galactose transport via ABC system | ATP [cytoplasm] + D-Galactose [extracellular] + H2O [cytoplasm] => ADP [cytoplasm] + D-Galactose [cytoplasm] + H+ [cytoplasm] + phosphate [cytoplasm] | several | 3.6.3.17 | (ERR1022308.contigs.RAST.CDS.1662 or ERR1022308.contigs.RAST.CDS.5119) and (ERR1022308.contigs.RAST.CDS.5118 or ERR1022308.contigs.RAST.CDS.1658 or ERR1022308.contigs.RAST.CDS.1664) and (ERR1022308.contigs.RAST.CDS.5120 or ERR1022308.contigs.RAST.CDS.1661) | -
GAMpts: D-glucosamine transport via PEP:Pyr PTS | D-Glucosamine [extracellular] + Phosphoenolpyruvate [cytoplasm] => D-Glucosamine 6-phosphate [cytoplasm] + Pyruvate [cytoplasm] | several | - | unknown gene and ERR1022308.contigs.RAST.CDS.1536 | -
GLCabc: D-glucose transport via ABC system | ATP [cytoplasm] + D-glucose [extracellular] + H2O [cytoplasm] => ADP [cytoplasm] + D-glucose [cytoplasm] + H+ [cytoplasm] + phosphate [cytoplasm] | several | 3.6.3.17 | ((ERR1022308.contigs.RAST.CDS.5618 or ERR1022308.contigs.RAST.CDS.5232 or ERR1022308.contigs.RAST.CDS.927 or ERR1022308.contigs.RAST.CDS.920 or ERR1022308.contigs.RAST.CDS.17 or ERR1022308.contigs.RAST.CDS.5463 or ERR1022308.contigs.RAST.CDS.4013 or ERR1022308.contigs.RAST.CDS.1970 or ERR1022308.contigs.RAST.CDS.5628 or ERR1022308.contigs.RAST.CDS.1181) and (ERR1022308.contigs.RAST.CDS.5617 or ERR1022308.contigs.RAST.CDS.18 or ERR1022308.contigs.RAST.CDS.921 or ERR1022308.contigs.RAST.CDS.523) and (ERR1022308.contigs.RAST.CDS.5233 or ERR1022308.contigs.RAST.CDS.5629 or ERR1022308.contigs.RAST.CDS.3186 or ERR1022308.contigs.RAST.CDS.1616 or ERR1022308.contigs.RAST.CDS.1969 or ERR1022308.contigs.RAST.CDS.1962 or ERR1022308.contigs.RAST.CDS.370 or ERR1022308.contigs.RAST.CDS.926 or ERR1022308.contigs.RAST.CDS.2156 or ERR1022308.contigs.RAST.CDS.16)) or ERR1022308.contigs.RAST.CDS.4054 or ERR1022308.contigs.RAST.CDS.6022 or ERR1022308.contigs.RAST.CDS.982 | -
GLCpts: D-glucose transport via PEP:Pyr PTS | D-glucose [extracellular] + Phosphoenolpyruvate [cytoplasm] => D-Glucose 6-phosphate [cytoplasm] + Pyruvate [cytoplasm] | several | - | (ERR1022308.contigs.RAST.CDS.1536 and unknown genes or (ERR1022308.contigs.RAST.CDS.4721 and ERR1022308.contigs.RAST.CDS.4721) | -
GLNabc: L-glutamine transport via ABC system | ATP [cytoplasm] + L-glutamine [extracellular] + H2O [cytoplasm] => ADP [cytoplasm] + L-glutamine [cytoplasm] + H+ [cytoplasm] + phosphate [cytoplasm] | several | 3.6.3.21 | unknown genes and ERR1022308.contigs.RAST.CDS.4598 | -
GLUabc: L-glutamate transport via ABC system | ATP [cytoplasm] + L-glutamate [extracellular] + H2O [cytoplasm] => ADP [cytoplasm] + L-glutamate [cytoplasm] + H+ [cytoplasm] + phosphate [cytoplasm] | several | 3.6.3.21 | ERR1022308.contigs.RAST.CDS.3902 | -
GLUt2r: L-glutamate transport via proton symport, reversible | L-glutamate [extracellular] + H+ [extracellular] <=> L-glutamate [cytoplasm] + H+ [cytoplasm] | several | - | ERR1022308.contigs.RAST.CDS.2581 | -
GLYASNabc: Glycyl-L-asparagine transport via ABC system | ATP [cytoplasm] + Glycyl-L-asparagine [extracellular] + H2O [cytoplasm] => ADP [cytoplasm] + Glycyl-L-asparagine [cytoplasm] + H+ [cytoplasm] + phosphate [cytoplasm] | several | - | ERR1022308.contigs.RAST.CDS.637 or ERR1022308.contigs.RAST.CDS.4570 or ERR1022308.contigs.RAST.CDS.5388 or ERR1022308.contigs.RAST.CDS.2487 or ERR1022308.contigs.RAST.CDS.2643 or ERR1022308.contigs.RAST.CDS.6322 or ERR1022308.contigs.RAST.CDS.1377 or ERR1022308.contigs.RAST.CDS.2935 or ERR1022308.contigs.RAST.CDS.5756 or ERR1022308.contigs.RAST.CDS.1677 or ERR1022308.contigs.RAST.CDS.1375 or ERR1022308.contigs.RAST.CDS.5386 or ERR1022308.contigs.RAST.CDS.639 or ERR1022308.contigs.RAST.CDS.2937 or ERR1022308.contigs.RAST.CDS.5754 or ERR1022308.contigs.RAST.CDS.2488 or ERR1022308.contigs.RAST.CDS.4571 or ERR1022308.contigs.RAST.CDS.2644 or ERR1022308.contigs.RAST.CDS.2936 or ERR1022308.contigs.RAST.CDS.5755 or ERR1022308.contigs.RAST.CDS.638 or ERR1022308.contigs.RAST.CDS.5387 or ERR1022308.contigs.RAST.CDS.6323 or ERR1022308.contigs.RAST.CDS.1678 or ERR1022308.contigs.RAST.CDS.2491 or ERR1022308.contigs.RAST.CDS.1373 or ERR1022308.contigs.RAST.CDS.4960 or ERR1022308.contigs.RAST.CDS.5757 or ERR1022308.contigs.RAST.CDS.3276 or ERR1022308.contigs.RAST.CDS.2939 or ERR1022308.contigs.RAST.CDS.598 or ERR1022308.contigs.RAST.CDS.2787 or ERR1022308.contigs.RAST.CDS.5384 or ERR1022308.contigs.RAST.CDS.1686 or ERR1022308.contigs.RAST.CDS.458 or ERR1022308.contigs.RAST.CDS.6364 or ERR1022308.contigs.RAST.CDS.641 or ERR1022308.contigs.RAST.CDS.4572 | -
GLYASPabc: Glycyl-L-aspartate transport via ABC system | ATP [cytoplasm] + Glycyl-L-aspartate [extracellular] + H2O [cytoplasm] => ADP [cytoplasm] + Glycyl-L-aspartate [cytoplasm] + H+ [cytoplasm] + phosphate [cytoplasm] | several | - | ERR1022308.contigs.RAST.CDS.1677 or ERR1022308.contigs.RAST.CDS.5756 or ERR1022308.contigs.RAST.CDS.2935 or ERR1022308.contigs.RAST.CDS.1377 or ERR1022308.contigs.RAST.CDS.6322 or ERR1022308.contigs.RAST.CDS.2643 or ERR1022308.contigs.RAST.CDS.2487 or ERR1022308.contigs.RAST.CDS.4570 or ERR1022308.contigs.RAST.CDS.5388 or ERR1022308.contigs.RAST.CDS.637 or ERR1022308.contigs.RAST.CDS.5386 or ERR1022308.contigs.RAST.CDS.1375 or ERR1022308.contigs.RAST.CDS.639 or ERR1022308.contigs.RAST.CDS.2937 or ERR1022308.contigs.RAST.CDS.5754 or ERR1022308.contigs.RAST.CDS.2488 or ERR1022308.contigs.RAST.CDS.4571 or ERR1022308.contigs.RAST.CDS.2644 or ERR1022308.contigs.RAST.CDS.2936 or ERR1022308.contigs.RAST.CDS.5755 or ERR1022308.contigs.RAST.CDS.638 or ERR1022308.contigs.RAST.CDS.5387 or ERR1022308.contigs.RAST.CDS.6323 or ERR1022308.contigs.RAST.CDS.1678 or ERR1022308.contigs.RAST.CDS.1373 or ERR1022308.contigs.RAST.CDS.4960 or ERR1022308.contigs.RAST.CDS.2491 or ERR1022308.contigs.RAST.CDS.5384 or ERR1022308.contigs.RAST.CDS.1686 or ERR1022308.contigs.RAST.CDS.2787 or ERR1022308.contigs.RAST.CDS.598 or ERR1022308.contigs.RAST.CDS.6364 or ERR1022308.contigs.RAST.CDS.458 or ERR1022308.contigs.RAST.CDS.641 or ERR1022308.contigs.RAST.CDS.4572 or ERR1022308.contigs.RAST.CDS.5757 or ERR1022308.contigs.RAST.CDS.2939 or ERR1022308.contigs.RAST.CDS.3276 | -
GLYBabc: Glycine betaine transport via ABC system | ATP [cytoplasm] + glycine betaine [extracellular] + H2O [cytoplasm] => ADP [cytoplasm] + glycine betaine [cytoplasm] + H+ [cytoplasm] + phosphate [cytoplasm] | several | - | ERR1022308.contigs.RAST.CDS.4994 or ERR1022308.contigs.RAST.CDS.2899 or ERR1022308.contigs.RAST.CDS.4993 | -
GLYBt2r: Glycine betaine transport via proton symport, reversible | glycine betaine [extracellular] + H+ [extracellular] <=> glycine betaine [cytoplasm] + H+ [cytoplasm] | several | - | ERR1022308.contigs.RAST.CDS.5336 | -
GLYC3Pabc: sn-Glycerol 3-phosphate transport via ABC system | ATP [cytoplasm] + Glycerol 3-phosphate [extracellular] + H2O [cytoplasm] => ADP [cytoplasm] + Glycerol 3-phosphate [cytoplasm] + H+ [cytoplasm] + phosphate [cytoplasm] | several | 3.6.3.20 | ERR1022308.contigs.RAST.CDS.1232 or ERR1022308.contigs.RAST.CDS.1020 or ERR1022308.contigs.RAST.CDS.4501 or ERR1022308.contigs.RAST.CDS.1656 or ERR1022308.contigs.RAST.CDS.4005 or ERR1022308.contigs.RAST.CDS.1007 or ERR1022308.contigs.RAST.CDS.4002 or ERR1022308.contigs.RAST.CDS.4563 or ERR1022308.contigs.RAST.CDS.5251 or ERR1022308.contigs.RAST.CDS.4000 or ERR1022308.contigs.RAST.CDS.2596 or ERR1022308.contigs.RAST.CDS.6019 or ERR1022308.contigs.RAST.CDS.2597 or ERR1022308.contigs.RAST.CDS.6020 or ERR1022308.contigs.RAST.CDS.6021 | -
GLYC3Pt: glycerol-3-phosphate transport in via proton symport | Glycerol 3-phosphate [extracellular] + H+ [extracellular] <=> Glycerol 3-phosphate [cytoplasm] + H+ [cytoplasm] | several | - | ERR1022308.contigs.RAST.CDS.5665 or ERR1022308.contigs.RAST.CDS.3184 | -
GLYCYSabc: Gly-Cys ABC transporter | ATP [cytoplasm] + Gly-Cys [extracellular] + H2O [cytoplasm] => ADP [cytoplasm] + Gly-Cys [cytoplasm] + H+ [cytoplasm] + phosphate [cytoplasm] | several | - | ERR1022308.contigs.RAST.CDS.2487 or ERR1022308.contigs.RAST.CDS.2643 or ERR1022308.contigs.RAST.CDS.5388 or ERR1022308.contigs.RAST.CDS.4570 or ERR1022308.contigs.RAST.CDS.1377 or ERR1022308.contigs.RAST.CDS.6322 or ERR1022308.contigs.RAST.CDS.637 or ERR1022308.contigs.RAST.CDS.5756 or ERR1022308.contigs.RAST.CDS.1677 or ERR1022308.contigs.RAST.CDS.2935 or ERR1022308.contigs.RAST.CDS.639 or ERR1022308.contigs.RAST.CDS.2937 or ERR1022308.contigs.RAST.CDS.1375 or ERR1022308.contigs.RAST.CDS.5386 or ERR1022308.contigs.RAST.CDS.5754 or ERR1022308.contigs.RAST.CDS.2488 or ERR1022308.contigs.RAST.CDS.4571 or ERR1022308.contigs.RAST.CDS.2644 or ERR1022308.contigs.RAST.CDS.2936 or ERR1022308.contigs.RAST.CDS.5755 or ERR1022308.contigs.RAST.CDS.638 or ERR1022308.contigs.RAST.CDS.5387 or ERR1022308.contigs.RAST.CDS.1678 or ERR1022308.contigs.RAST.CDS.6323 or ERR1022308.contigs.RAST.CDS.1373 or ERR1022308.contigs.RAST.CDS.4960 or ERR1022308.contigs.RAST.CDS.2491 or ERR1022308.contigs.RAST.CDS.3276 or ERR1022308.contigs.RAST.CDS.2939 or ERR1022308.contigs.RAST.CDS.5757 or ERR1022308.contigs.RAST.CDS.4572 or ERR1022308.contigs.RAST.CDS.641 or ERR1022308.contigs.RAST.CDS.6364 or ERR1022308.contigs.RAST.CDS.458 or ERR1022308.contigs.RAST.CDS.1686 or ERR1022308.contigs.RAST.CDS.5384 or ERR1022308.contigs.RAST.CDS.598 or ERR1022308.contigs.RAST.CDS.2787 | -
GLYGLNabc: Glycyl-L-glutamine transport via ABC system | ATP [cytoplasm] + Glycyl-L-glutamine [extracellular] + H2O [cytoplasm] => ADP [cytoplasm] + Glycyl-L-glutamine [cytoplasm] + H+ [cytoplasm] + phosphate [cytoplasm] | several | - | ERR1022308.contigs.RAST.CDS.4570 or ERR1022308.contigs.RAST.CDS.5388 or ERR1022308.contigs.RAST.CDS.2487 or ERR1022308.contigs.RAST.CDS.2643 or ERR1022308.contigs.RAST.CDS.1377 or ERR1022308.contigs.RAST.CDS.6322 or ERR1022308.contigs.RAST.CDS.637 or ERR1022308.contigs.RAST.CDS.5756 or ERR1022308.contigs.RAST.CDS.1677 or ERR1022308.contigs.RAST.CDS.2935 or ERR1022308.contigs.RAST.CDS.5754 or ERR1022308.contigs.RAST.CDS.1375 or ERR1022308.contigs.RAST.CDS.5386 or ERR1022308.contigs.RAST.CDS.2937 or ERR1022308.contigs.RAST.CDS.639 or ERR1022308.contigs.RAST.CDS.1678 or ERR1022308.contigs.RAST.CDS.6323 or ERR1022308.contigs.RAST.CDS.638 or ERR1022308.contigs.RAST.CDS.5387 or ERR1022308.contigs.RAST.CDS.2644 or ERR1022308.contigs.RAST.CDS.2936 or ERR1022308.contigs.RAST.CDS.5755 or ERR1022308.contigs.RAST.CDS.2488 or ERR1022308.contigs.RAST.CDS.4571 or ERR1022308.contigs.RAST.CDS.1373 or ERR1022308.contigs.RAST.CDS.4960 or ERR1022308.contigs.RAST.CDS.2491 or ERR1022308.contigs.RAST.CDS.4572 or ERR1022308.contigs.RAST.CDS.641 or ERR1022308.contigs.RAST.CDS.458 or ERR1022308.contigs.RAST.CDS.6364 or ERR1022308.contigs.RAST.CDS.2787 or ERR1022308.contigs.RAST.CDS.598 or ERR1022308.contigs.RAST.CDS.1686 or ERR1022308.contigs.RAST.CDS.5384 or ERR1022308.contigs.RAST.CDS.2939 or ERR1022308.contigs.RAST.CDS.3276 or ERR1022308.contigs.RAST.CDS.5757 | -
GLYGLUabc: Glycyl-L-glutamate transport via ABC system | ATP [cytoplasm] + Glycyl-L-glutamate [extracellular] + H2O [cytoplasm] => ADP [cytoplasm] + Glycyl-L-glutamate [cytoplasm] + H+ [cytoplasm] + phosphate [cytoplasm] | several | - | ERR1022308.contigs.RAST.CDS.2935 or ERR1022308.contigs.RAST.CDS.1677 or ERR1022308.contigs.RAST.CDS.5756 or ERR1022308.contigs.RAST.CDS.637 or ERR1022308.contigs.RAST.CDS.6322 or ERR1022308.contigs.RAST.CDS.1377 or ERR1022308.contigs.RAST.CDS.2487 or ERR1022308.contigs.RAST.CDS.2643 or ERR1022308.contigs.RAST.CDS.5388 or ERR1022308.contigs.RAST.CDS.4570 or ERR1022308.contigs.RAST.CDS.1375 or ERR1022308.contigs.RAST.CDS.5386 or ERR1022308.contigs.RAST.CDS.2937 or ERR1022308.contigs.RAST.CDS.639 or ERR1022308.contigs.RAST.CDS.5754 or ERR1022308.contigs.RAST.CDS.638 or ERR1022308.contigs.RAST.CDS.5387 or ERR1022308.contigs.RAST.CDS.1678 or ERR1022308.contigs.RAST.CDS.6323 or ERR1022308.contigs.RAST.CDS.4571 or ERR1022308.contigs.RAST.CDS.2488 or ERR1022308.contigs.RAST.CDS.2936 or ERR1022308.contigs.RAST.CDS.5755 or ERR1022308.contigs.RAST.CDS.2644 or ERR1022308.contigs.RAST.CDS.1373 or ERR1022308.contigs.RAST.CDS.4960 or ERR1022308.contigs.RAST.CDS.2491 or ERR1022308.contigs.RAST.CDS.598 or ERR1022308.contigs.RAST.CDS.2787 or ERR1022308.contigs.RAST.CDS.1686 or ERR1022308.contigs.RAST.CDS.5384 or ERR1022308.contigs.RAST.CDS.458 or ERR1022308.contigs.RAST.CDS.6364 or ERR1022308.contigs.RAST.CDS.641 or ERR1022308.contigs.RAST.CDS.4572 or ERR1022308.contigs.RAST.CDS.5757 or ERR1022308.contigs.RAST.CDS.2939 or ERR1022308.contigs.RAST.CDS.3276 | -
GLYLEUPEPT1tc: Transport of Glycylleucine by the Apical Pept1 Amino Acid Transporters | Glycylleucine [extracellular] + H+ [extracellular] => Glycylleucine [cytoplasm] + H+ [cytoplasm] | several | - | ERR1022308.contigs.RAST.CDS.1677 or ERR1022308.contigs.RAST.CDS.5756 or ERR1022308.contigs.RAST.CDS.2935 or ERR1022308.contigs.RAST.CDS.1377 or ERR1022308.contigs.RAST.CDS.6322 or ERR1022308.contigs.RAST.CDS.2487 or ERR1022308.contigs.RAST.CDS.2643 or ERR1022308.contigs.RAST.CDS.4570 or ERR1022308.contigs.RAST.CDS.5388 or ERR1022308.contigs.RAST.CDS.637 or ERR1022308.contigs.RAST.CDS.1375 or ERR1022308.contigs.RAST.CDS.5386 or ERR1022308.contigs.RAST.CDS.2937 or ERR1022308.contigs.RAST.CDS.639 or ERR1022308.contigs.RAST.CDS.5754 or ERR1022308.contigs.RAST.CDS.2488 or ERR1022308.contigs.RAST.CDS.4571 or ERR1022308.contigs.RAST.CDS.2644 or ERR1022308.contigs.RAST.CDS.5755 or ERR1022308.contigs.RAST.CDS.2936 or ERR1022308.contigs.RAST.CDS.5387 or ERR1022308.contigs.RAST.CDS.638 or ERR1022308.contigs.RAST.CDS.1678 or ERR1022308.contigs.RAST.CDS.6323 or ERR1022308.contigs.RAST.CDS.2491 or ERR1022308.contigs.RAST.CDS.4960 or ERR1022308.contigs.RAST.CDS.1373 or ERR1022308.contigs.RAST.CDS.5757 or ERR1022308.contigs.RAST.CDS.3276 or ERR1022308.contigs.RAST.CDS.2939 or ERR1022308.contigs.RAST.CDS.598 or ERR1022308.contigs.RAST.CDS.2787 or ERR1022308.contigs.RAST.CDS.1686 or ERR1022308.contigs.RAST.CDS.5384 or ERR1022308.contigs.RAST.CDS.458 or ERR1022308.contigs.RAST.CDS.6364 or ERR1022308.contigs.RAST.CDS.641 or ERR1022308.contigs.RAST.CDS.4572 | -